Photosynthesis > photophosphorylation > photosystem II > assembly > assembly factor (LPA3)
Pisum sativum, MapMan bin assignment (PLAZA 5.0)

Identifier: 1.1.1.3.3
Parent bin: Photosynthesis > photophosphorylation > photosystem II > assembly

Genes assigned to this bin (1):
- Psat7g262880
